MapMan bin: Protein biosynthesis > organelle machinery > plastidial ribosome > large ribosomal subunit proteome > component psRPL29
Species: Panicum hallii
Database: MapMan bin assignment (PLAZA 5.0)
Identifier: 17.7.2.1.25
Parent bin: Protein biosynthesis > organelle machinery > plastidial ribosome > large ribosomal subunit proteome

Genes assigned to this bin (1):
- Pahal.1G401200
